# Cell wall > cell wall proteins > expansins > beta-like-type expansin

Organism: Arabidopsis thaliana
Source: MapMan bin assignment (Mercator4 X4, Ensembl Plants 39)

Genes assigned to this bin (1):
- EXLB1 (expansin-like B1)

Identifier: 21.4.2.4
Parent bin: Cell wall > cell wall proteins > expansins
